One subsystem of EMBL GEMs Thalassomonas actiniarum A5K 106, a genome-scale metabolic model of Thalassomonas actiniarum A5K 106: 4 reactions and 1 gene.
The model file names no subsystems; reactions are grouped by the subsystem or pathway that their identifiers have in BiGG, VMH, KEGG or MetaCyc, so a group may be only a fragment of its pathway.

reaction | equation | compartment | EC | gene rule | PMID
3-oxoadipate enol-lactone hydrolase | H2O + 5-Oxo-4,5-dihydrofuran-2-acetate -> H+ + 3-Oxoadipate | cytosol | 3.1.1.24 | WP_084693041.1 | -
3-oxoadipate CoA-transferase | Succinyl-CoA + 3-Oxoadipate -> 3-Oxoadipyl-CoA + Succinate | cytosol | 2.8.3.6 | - | -
Protocatechuate 3 4 dioxygenase | O2 + 3,4-Dihydroxybenzoate -> 2 H+ + Cis,cis-Butadiene-1,2,4-tricarboxylate | cytosol | 1.13.11.3 | - | -
MUCCY kt | H+ + Cis,cis-Butadiene-1,2,4-tricarboxylate -> 4-Carboxymuconolactone | cytosol | 5.5.1.2 | - | -

Subsystem: Aromatic Compounds Degradation, B Ketoadipate pathway